Prephenate biosynthesis in Ignatzschineria indica

Class: Metabolic intermediate biosynthesis. Proteins placed by automatic annotation (unreviewed entries).

Sub-pathway: prephenate from chorismate
Step 1 of 1: chorismate mutase (EC 5.4.99.5); prephenate dehydratase (EC 4.2.1.51). Genes: DC082_09285 (A0A2U2AI67)
  chorismate = prephenate [RHEA:13897]
  prephenate + H(+) = 3-phenylpyruvate + CO2 + H2O [RHEA:21648]
